Glycine biosynthesis in Snuella sedimenti

Class: Amino-acid biosynthesis. Proteins placed by automatic annotation (unreviewed entries).

Sub-pathway: glycine from L-serine
Step 1 of 1: glycine hydroxymethyltransferase (EC 2.1.2.1). Genes: glyA (JF259_12515, A0A8J7IGA2)
  (6R)-5,10-methylene-5,6,7,8-tetrahydrofolate + glycine + H2O = (6S)-5,6,7,8-tetrahydrofolate + L-serine [RHEA:15481]
